Lipoprotein biosynthesis (diacylglyceryl transfer) in Ephemeroptericola cinctiostellae

Class: Protein modification. Proteins placed by automatic annotation (unreviewed entries).

Member: phosphatidylglycerol--prolipoprotein diacylglyceryl transferase (EC 2.5.1.145). Genes: lgt (DTO96_102357, A0A345DE14)
  L-cysteinyl-[prolipoprotein] + a 1,2-diacyl-sn-glycero-3-phospho-(1'-sn-glycerol) = an S-1,2-diacyl-sn-glyceryl-L-cysteinyl-[prolipoprotein] + sn-glycerol 1-phosphate + H(+) [RHEA:56712]
